16bestgem Fucus serratus MALE: oleate beta-oxidation
Organism: Fucus serratus
3 reactions and 19 genes.

1. acetyl-CoA C-acetyltransferase (ACETYL-COA-ACETYLTRANSFER-RXN)
   2 acetyl-CoA <=> acetoacetyl-CoA + CoA  (cytosol)
   Genes: (F_serratus_M_contig1074_710_1) or (F_serratus_M_contig1809_4988_1 and F_serratus_M_contig2859_9191_1) or (F_serratus_M_contig137_2697_1) or (F_serratus_M_contig72_18412_1) or (F_serratus_M_contig429_13158_1) or (F_serratus_M_contig3321_10672_1) or (F_serratus_M_contig24_7622_1) or (F_serratus_M_contig5570_15851_1 and F_serratus_M_contig6923_18027_1)

2. 3-hydroxyacyl-CoA dehydrogenase (RXN-11662)
   (S)-3-hydroxybutanoyl-CoA + NAD+ <=> acetoacetyl-CoA + NADH + H+  (cytosol)
   Genes: (F_serratus_M_contig201_6047_1) or (F_serratus_M_contig72_18412_1) or (F_serratus_M_contig429_13158_1) or (F_serratus_M_contig46_13909_1) or (F_serratus_M_contig1257_1915_1) or (F_serratus_M_contig632_17182_1 and F_serratus_M_contig1086_797_1) or (F_serratus_M_contig24_7622_1) or (F_serratus_M_contig251_8015_1) or (F_serratus_M_contig95_20843_1) or (F_serratus_M_contig965_20969_1)

3. RXN-17783
   (5Z)-tetradecenoyl-CoA + an oxidized electron-transfer flavoprotein + H+ => (2E,5Z)-tetradecenoyl-CoA + a reduced electron-transfer flavoprotein  (cytosol)
   Genes: F_serratus_M_contig85_19898_1

Genes: F_serratus_M_contig1074_710_1, F_serratus_M_contig1809_4988_1, F_serratus_M_contig2859_9191_1, F_serratus_M_contig137_2697_1, F_serratus_M_contig72_18412_1, F_serratus_M_contig429_13158_1, F_serratus_M_contig3321_10672_1, F_serratus_M_contig24_7622_1, F_serratus_M_contig5570_15851_1, F_serratus_M_contig6923_18027_1, F_serratus_M_contig201_6047_1, F_serratus_M_contig46_13909_1, F_serratus_M_contig1257_1915_1, F_serratus_M_contig632_17182_1, F_serratus_M_contig1086_797_1, F_serratus_M_contig251_8015_1, F_serratus_M_contig95_20843_1, F_serratus_M_contig965_20969_1, F_serratus_M_contig85_19898_1